L-kynurenine degradation in Brevibacillus antibioticus

Class: Amino-acid degradation. Proteins placed by automatic annotation (unreviewed entries).

Sub-pathway: L-alanine and anthranilate from L-kynurenine
Step 1 of 1: kynureninase (EC 3.7.1.3). Genes: kynU (E8L90_14705, A0A4U2Y7N0)
  L-kynurenine + H2O = anthranilate + L-alanine + H(+) [RHEA:16813]
  3-hydroxy-L-kynurenine + H2O = 3-hydroxyanthranilate + L-alanine + H(+) [RHEA:25143]
